Galactose metabolism in Staphylothermus marinus F1

Class: Carbohydrate metabolism. Proteins placed by automatic annotation (unreviewed entries).

Other members. Genes: Smar_1154 (A3DNN9)
